Phenylalanine metabolism in unclassified Clostridiales 5 (metagenomic species pangenome msp_1098)
Subsystem of Gut microbiome atlas model msp_1098, a genome-scale metabolic model of unclassified Clostridiales 5 (metagenomic species pangenome msp_1098). It holds 7 reactions.
The model file names no subsystems; reactions are grouped by the subsystem or pathway that their identifiers have in BiGG, VMH, KEGG or MetaCyc, so a group may be only a fragment of its pathway.

reaction | equation | compartment | EC | gene rule | PMID
acetaldehyde:NAD+ oxidoreductase (CoA-acetylating) | NAD + CoA + Acetaldehyde => NADH + Acetyl-CoA + H+ | cytosol | 1.2.1.10 | - | -
L-Phenylalanine:2-oxoglutarate aminotransferase | 2-Oxoglutarate + L-Phenylalanine <=> L-Glutamate + Phenylpyruvate | cytosol | 2.6.1.1, 2.6.1.1, 2.6.1.9, 2.6.1.5, 2.6.1.57, 2.6.1.58, 2.6.1.9 | - | -
Succinyl-CoA:acetyl-CoA C-acyltransferase | CoA + 3-Oxoadipyl-CoA => Acetyl-CoA + Succinyl-CoA | cytosol | 2.3.1.16, 2.3.1.174 | - | -
N-Benzoylglycine amidohydrolase | H2O + Hippurate <=> Glycine + Benzoate | cytosol | 3.5.1.32 | - | -
S-Adenosyl-L-methionine:caffeoyl-CoA 3-O-methyltransferase | S-Adenosyl-L-methionine + Caffeoyl-CoA => S-Adenosyl-homocysteine + H+ + Feruloyl-CoA | cytosol | 2.1.1.104 | - | -
Phenylpropanoate:NAD+ delta2-oxidoreductase | NADH + H+ + (E)-Cinnamate => NAD + Phenylpropanoate | cytosol | 1.3.1.31 | - | -
Phenylacetate:CoA ligase | ATP + CoA + PACT => PPi + AMP + Phenylacetyl-CoA | cytosol | 6.2.1.30 | - | -